Pyruvate metabolism in Jeotgalicoccus psychrophilus DSM 19085
Subsystem of EMBL GEMs Jeotgalicoccus psychrophilus DSM 19085, a genome-scale metabolic model of Jeotgalicoccus psychrophilus DSM 19085. It holds 7 reactions and 7 genes.
The model file names no subsystems; reactions are grouped by the subsystem or pathway that their identifiers have in BiGG, VMH, KEGG or MetaCyc, so a group may be only a fragment of its pathway.

1. Acetate kinase, EC 2.7.2.15
   Acetate + ATP <=> Acetyl phosphate + ADP  (cytosol)
   Genes: WP_026859687.1

2. Phosphotransacetylase, EC 2.3.1.8
   Acetyl-CoA + Phosphate <=> Acetyl phosphate + CoA  (cytosol)
   Genes: WP_026858925.1

3. Acetyl-CoA synthetase, EC 6.2.1.1
   Acetate + ATP + CoA => Acetyl-CoA + AMP + Diphosphate  (cytosol)
   Genes: WP_026859652.1

4. Lactate racemase, EC 5.1.2.1
   L-Lactate <=> D-Lactate  (cytosol)

5. D-Lactaldehyde NAD+ oxidoreductase (glutathione-formylating)
   Reduced glutathione + D-Lactaldehyde + NAD+ <=> H+ + (R)-S-Lactoylglutathione + NADH  (cytosol)

6. Alcohol dehydrogenase  reverse rxn  acetaldehyde   ethanol, EC 1.1.1.71
   Acetaldehyde + H+ + NADH => Ethanol + NAD+  (cytosol)
   Genes: WP_026858711.1 or WP_026858976.1 or WP_026859876.1 or WP_084135715.1

7. Alcohol dehydrogenase (ethanol), EC 1.1.1.71
   Ethanol + NAD+ <=> Acetaldehyde + H+ + NADH  (cytosol)
   Genes: WP_026858711.1 or WP_026858976.1 or WP_026859876.1 or WP_084135715.1